Protein homeostasis > ubiquitin-proteasome system > ubiquitin-fold protein conjugation > RUB/NEDD8 conjugation (neddylation) > RUB activating E1 heterodimer > large component ECR1
Aquilegia oxysepala, MapMan bin assignment (PLAZA 5.0)

Identifier: 19.2.2.3.2.1
Parent bin: Protein homeostasis > ubiquitin-proteasome system > ubiquitin-fold protein conjugation > RUB/NEDD8 conjugation (neddylation) > RUB activating E1 heterodimer

Genes assigned to this bin (1):
- Aqoxy2G03291
